# Mycobacterium avium subsp. hominissuis OCU863_P4-4s

Carbohydrate-active enzymes of this genome, by CAZy family (locus or protein name [GenBank protein]).
Taxonomy ID: 439334
Lineage: cellular organisms; Bacteria; Bacillati; Actinomycetota; Actinomycetes; Mycobacteriales; Mycobacteriaceae; Mycobacterium; Mycobacterium avium complex (MAC); Mycobacterium avium
Glycoside Hydrolases (GH) in 41 proteins; GlycosylTransferases (GT) in 56 proteins; Carbohydrate Esterases (CE) in 18 proteins; Carbohydrate-Binding Modules (CBM) in 5 proteins

GH3 (2): LIT21_22745 [WZT91902.1]; LIT21_23100 [WZT91970.1]
GH5 (2): LIT21_01400 [WZT92490.1]; LIT21_09435 [WZT93908.1]
GH6 (1): LIT21_01365 [WZT92483.1]
GH13 (5): LIT21_06915 [WZT93462.1]; LIT21_23985 (TreS) [WZT92126.1]; LIT21_11800 [WZT94323.1]; LIT21_07765 [WZT93611.1]; LIT21_13840 (TreY) [WZT90334.1]
GH15 (2): LIT21_08160 [WZT94514.1]; LIT21_13275 [WZT90229.1]
GH16 (2): LIT21_12160 [WZT94392.1]; LIT21_22380 [WZT91834.1]
GH38 (1): LIT21_20625 [WZT91526.1]
GH57 (1): LIT21_17175 [WZT90917.1]
GH65 (1): LIT21_19745 [WZT91371.1]
GH76 (1): LIT21_22020 [WZT91772.1]
GH77 (1): LIT21_11335 (MalQ) [WZT94243.1]
GH92 (1): LIT21_20865 [WZT91565.1]
GH172 (1): LIT21_01650 [WZT94784.1]
GH176 (1): LIT21_04450 [WZT93032.1]
GH178 (1): LIT21_12180 [WZT94395.1]
GH183 (3): LIT21_01815 [WZT92563.1]; LIT21_01390 [WZT92488.1]; LIT21_04500 [WZT93040.1]
GHnc (11): LIT21_06230 [WZT93350.1]; LIT21_16890 [WZT94645.1]; LIT21_05125 (fragment) [WZT93151.1]; LIT21_05205 [WZT94468.1]; LIT21_24475 (fragment) [WZT94762.1]; LIT21_07870 [WZT93626.1]; LIT21_03045 [WZT92789.1]; LIT21_11900 [WZT94341.1]; LIT21_12195 [WZT94398.1]; LIT21_07445 [WZT93558.1]; LIT21_04300 [WZT93011.1]
GT1 (9): LIT21_14165 [WZT90387.1]; LIT21_12230 [WZT94404.1]; LIT21_15915 [WZT90694.1]; LIT21_17865 [WZT91034.1]; LIT21_14145 [WZT90383.1]; LIT21_14170 [WZT90388.1]; LIT21_16015 [WZT90713.1]; LIT21_05045 (fragment) [WZT93136.1]; LIT21_05050 (fragment) [WZT93137.1]
GT2 (10): LIT21_18315 [WZT91113.1]; LIT21_19155 (fragment) [WZT94682.1]; LIT21_02275 [WZT92644.1]; LIT21_20425 (MftF) [WZT91489.1]; LIT21_14075 [WZT90374.1]; LIT21_14120 [WZT90378.1]; LIT21_01010 [WZT92425.1]; LIT21_21125 [WZT91610.1]; LIT21_01145 [WZT92449.1]; LIT21_18300 [WZT91111.1]
GT4 (14): LIT21_12190 [WZT94397.1]; LIT21_21030 [WZT91594.1]; LIT21_18210 [WZT91093.1]; LIT21_05020 [WZT93131.1]; LIT21_06165 (GlgA) [WZT93337.1]; LIT21_22860 [WZT91925.1]; LIT21_05060 [WZT93138.1]; LIT21_04445 [WZT93031.1]; LIT21_17180 [WZT90918.1]; LIT21_09665 (PimB) [WZT93951.1]; LIT21_09055 [WZT93840.1]; LIT21_21415 (MshA) [WZT91662.1]; LIT21_15215 [WZT90573.1]; LIT21_18295 [WZT91110.1]
GT9 (2): LIT21_18340 [WZT91118.1]; LIT21_18320 [WZT91114.1]
GT20 (1): LIT21_02970 [WZT92775.1]
GT28 (1): LIT21_09810 (MurG) [WZT93977.1]
GT35 (1): LIT21_06920 [WZT93463.1]
GT39 (1): LIT21_04965 [WZT94465.1]
GT51 (2): LIT21_02065 (Pona2) [WZT92610.1]; LIT21_00350 [WZT92307.1]
GT53 (4): LIT21_01080 (EmbB) [WZT92437.1]; LIT21_23635 [WZT92063.1]; LIT21_01085 [WZT92438.1]; LIT21_01105 [WZT92442.1]
GT81 (1): LIT21_06145 [WZT93333.1]
GT83 (2): LIT21_13480 [WZT90267.1]; LIT21_22375 [WZT91833.1]
GT85 (1): LIT21_01110 [WZT92443.1]
GT87 (2): LIT21_05880 [WZT93287.1]; LIT21_09700 [WZT93957.1]
GT89 (1): LIT21_01025 [WZT94776.1]
GT119 (2): LIT21_09805 (FtsW) [WZT93976.1]; LIT21_00110 [WZT92263.1]
GTnc (2): LIT21_18290 [WZT91109.1]; LIT21_05055 [WZT94466.1]
CE1 (4): LIT21_01030 [WZT92428.1]; LIT21_11910 [WZT94343.1]; LIT21_23970 [WZT92123.1]; LIT21_01035 [WZT94777.1]
CE4 (1): LIT21_05490 [WZT93216.1]
CE5 (10): LIT21_23485 [WZT94752.1]; LIT21_09175 [WZT93861.1]; LIT21_01675 [WZT92544.1]; LIT21_24150 [WZT92156.1]; LIT21_20025 [WZT94696.1]; LIT21_12260 [WZT90064.1]; LIT21_12170 [WZT94393.1]; LIT21_20020 [WZT91420.1]; LIT21_19415 [WZT94686.1]; LIT21_11215 [WZT94551.1]
CE9 (1): LIT21_19535 (NagA) [WZT91334.1]
CE14 (2): LIT21_05935 (MshB) [WZT93297.1]; LIT21_05430 (McA) [WZT93205.1]
CBM2 (1): LIT21_12410 [WZT90089.1]
CBM48+GH13 (4): LIT21_13845 (TreZ) [WZT90335.1]; LIT21_06910 (GlgB) [WZT93461.1]; LIT21_18385 (GlgX) [WZT91125.1]; LIT21_13835 (GlgX) [WZT90333.1]